MapMan bin: Solute transport > channels > MIP family > Nodulin-26-like intrinsic protein (NIP-type)
Species: Arabidopsis thaliana
Database: MapMan bin assignment (Mercator4 X4, Ensembl Plants 39)
Identifier: 24.3.1.1
Parent bin: Solute transport > channels > MIP family

Genes assigned to this bin (7):
NIP1;2 NIP2;1 NIP3;1 NIP4;1 NIP4;2 NIP7;1 NLM1
